Pathway: Vancomycin resistance - Kineobactrum salinum
KEGG pathway kim01502
Organism: Kineobactrum salinum (Prokaryotes > Bacteria > other Gammaproteobacteria > Kineobactrum)
The steps and any description are KEGG's general ones. This genome's genes are matched to them by orthology.
Class: Human Diseases > Drug resistance: antimicrobial

[Genes]
alr (G3T16_16400): alanine racemase [K01775; EC 5.1.1.1]
G3T16_15640: UDP-N-acetylmuramoyl-tripeptide--D-alanyl-D-alanine ligase [K01929; EC 6.3.2.10]
G3T16_04170: aminoacyl-tRNA hydrolase [K01929; EC 6.3.2.10]
G3T16_15645: phospho-N-acetylmuramoyl-pentapeptide-transferase [K01000; EC 2.7.8.13]
murG (G3T16_15660): undecaprenyldiphospho-muramoylpentapeptide beta-N-acetylglucosaminyltransferase [K02563; EC 2.4.1.227]
